Calvin cycle in Microthlaspi erraticum

Class: Carbohydrate biosynthesis. Proteins placed by automatic annotation (unreviewed entries).

Member: phosphoribulokinase (EC 2.7.1.19). Genes: MERR_LOCUS13917 (A0A6D2IEH2)
  D-ribulose 5-phosphate + ATP = D-ribulose 1,5-bisphosphate + ADP + H(+) [RHEA:19365]
